Molybdopterin biosynthesis in Poseidonibacter parvus LPB0137

Genome GCF_001956695.1 (Campylobacterota); 12 of 12 orthologous groups present.

- ModA, ABC-type molybdate transport system, periplasmic component (COG0725): LPB137_RS06860 (WP_076086165.1, 251 aa)
- ModB, ABC-type molybdate transport system, permease component (COG4149): LPB137_RS06850 (WP_076086161.1, 228 aa)
- ModC, ABC-type molybdate transport system, ATPase component (COG4148): LPB137_RS06855 (WP_076086163.1, 131 aa)
- MoaA, GTP 3',8-cyclase MoaA (COG2896; EC 4.1.99.22): LPB137_RS02540 (WP_076083978.1, 323 aa)
- MoaC, Molybdenum cofactor biosynthesis enzyme MoaC (COG0315; EC 4.6.1.17): LPB137_RS13660 (WP_076089014.1, 157 aa)
- MoaE, Molybdopterin synthase catalytic subunit MoaE (COG0314; EC 2.8.1.12): LPB137_RS11715 (WP_076088282.1, 147 aa)
- MoaD, Molybdopterin synthase sulfur carrier subunit MoaD (COG1977; EC 2.8.1.12): LPB137_RS11720 (WP_076088284.1, 73 aa)
- MobA, Molybdopterin-guanine dinucleotide biosynthesis protein A (COG0746; EC 2.7.7.77): LPB137_RS01120 (WP_076083248.1, 197 aa)
- MobB, Molybdopterin-guanine dinucleotide biosynthesis adapter protein (COG1763): LPB137_RS07350 (WP_076089273.1, 165 aa)
- ThiF, Molybdopterin biosynthesis adenylyltransferase (COG0476; EC 2.7.7.80): LPB137_RS06675 (WP_172802470.1, 226 aa)
- MoeA, Molybdopterin Mo-transferase (COG0303; EC 2.10.1.1): LPB137_RS02010 (WP_076083711.1, 406 aa), LPB137_RS05650 (WP_076085555.1, 419 aa), LPB137_RS07610 (WP_076086583.1, 406 aa)
- MoaB, Molybdopterin adenylyltransferase MoaB/MogA (COG0521; EC 2.7.7.75): LPB137_RS06720 (WP_076086102.1, 179 aa)
